Organism: Sulfuriferula multivorans. Proteins placed by automatic annotation (unreviewed entries).

Sub-pathway: acetyl-CoA from acetate
Step 1 of 2: acetate kinase (EC 2.7.2.1). Genes: ackA (SFMTTN_1413, A0A401JD77)
  acetate + ATP = acetyl phosphate + ADP [RHEA:11352]

Pathway: acetyl-CoA biosynthesis (metabolic intermediate biosynthesis) in Sulfuriferula multivorans.
